Protein lipoylation via exogenous pathway in Tigriopus californicus

Class: Protein modification. Proteins placed by automatic annotation (unreviewed entries).

Other members. Genes: TCAL_08451 (A0A553P3F8)
